Phosphatidylethanolamine biosynthesis in Candidozyma duobushaemuli

Class: Phospholipid metabolism. Proteins placed by automatic annotation (unreviewed entries).

Sub-pathway: phosphatidylethanolamine from CDP-diacylglycerol
Step 1 of 2: CDP-diacylglycerol--serine O-phosphatidyltransferase (EC 2.7.8.8). Genes: CXQ87_004047 (A0A2V1ADT1)
  a CDP-1,2-diacyl-sn-glycerol + L-serine = a 1,2-diacyl-sn-glycero-3-phospho-L-serine + CMP + H(+) [RHEA:16913]
Step 2 of 2: phosphatidylserine decarboxylase (EC 4.1.1.65). Genes: PSD2 (CXQ87_001430, A0A2V1AKB4), PSD1 (CXQ87_001018, A0A2V1AMD5)
  a 1,2-diacyl-sn-glycero-3-phospho-L-serine + H(+) = a 1,2-diacyl-sn-glycero-3-phosphoethanolamine + CO2 [RHEA:20828]

Not placed at a step:
Other members. Genes: CXQ87_000669 (A0A2V1AJH0)
